A KEGG organism pathway
Organism: Myxococcus faecalis (Prokaryotes > Bacteria > Myxococcota > Myxococcus)
Projected from a reference pathway through KEGG orthologs, so not all of it need apply to this organism.
Only part of this genome's gene assignments is listed here.

[Reactions]
2,5-Dichloro-carboxymethylenebut-2-en-4-olide => 2,5-Dichloro-4-oxohex-2-enedioate. 2,5-Dichloro-carboxymethylenebut-2-en-4-olide + H2O <=> 2,5-Dichloro-4-oxohex-2-enedioate (R06835, EC 3.1.1.45). Catalysed by carboxymethylenebutenolidase: VZP55_36350.
cis-2-Chloro-4-carboxymethylenebut-2-en-1,4-olide => 2-Chloromaleylacetate. cis-2-Chloro-4-carboxymethylenebut-2-en-1,4-olide + H2O <=> 2-Chloromaleylacetate (R05511, EC 3.1.1.45). Catalysed by carboxymethylenebutenolidase: VZP55_36350.
trans-4-Carboxymethylenebut-2-en-4-olide => 2-Maleylacetate. trans-4-Carboxymethylenebut-2-en-4-olide + H2O <=> 2-Maleylacetate (R06838, EC 3.1.1.45). Catalysed by carboxymethylenebutenolidase: VZP55_36350.
cis-4-Carboxymethylenebut-2-en-4-olide => 2-Maleylacetate. cis-4-Carboxymethylenebut-2-en-4-olide + H2O <=> 2-Maleylacetate (R03893, EC 3.1.1.45). Catalysed by carboxymethylenebutenolidase: VZP55_36350.
Protoanemonin => cis-Acetylacrylate. Protoanemonin + H2O <=> cis-Acetylacrylate (R05510, EC 3.1.1.45). Catalysed by carboxymethylenebutenolidase: VZP55_36350.
2,3,5-Trichlorodienelactone => 2,3,5-Trichloromaleylacetate. 2,3,5-Trichlorodienelactone + H2O <=> 2,3,5-Trichloromaleylacetate (R09136, EC 3.1.1.45). Catalysed by carboxymethylenebutenolidase: VZP55_36350.

This pathway is Chlorocyclohexane and chlorobenzene degradation - Myxococcus faecalis.
KEGG pathway mfae00361
Class: Metabolism > Xenobiotics biodegradation and metabolism
